# minor CHO metabolism > others;major CHO metabolism > degradation > sucrose

Organism: Chlamydomonas reinhardtii
Source: MapMan bin assignment (MapMan 3, JGI v5.5)

minor CHO metabolism > others;major CHO metabolism > degradation > sucrose > invertases (5):
CHLRE_12g488000v5, CHLRE_12g488050v5, CHLRE_12g501850v5, CHLRE_12g501900v5, CHLRE_12g507051v5

Parent bin: minor CHO metabolism > others;major CHO metabolism > degradation
Child terms with annotated genes: minor CHO metabolism > others;major CHO metabolism > degradation > sucrose > invertases (5)
